Organism: Bifidobacterium callimiconis. Proteins placed by automatic annotation (unreviewed entries).

Member: phosphatidylglycerol--prolipoprotein diacylglyceryl transferase (EC 2.5.1.145). Genes: lgt (D2E23_0019, A0A430FHM2)
  L-cysteinyl-[prolipoprotein] + a 1,2-diacyl-sn-glycero-3-phospho-(1'-sn-glycerol) = an S-1,2-diacyl-sn-glyceryl-L-cysteinyl-[prolipoprotein] + sn-glycerol 1-phosphate + H(+) [RHEA:56712]

Pathway: lipoprotein biosynthesis (diacylglyceryl transfer) (protein modification) in Bifidobacterium callimiconis.
